EMBL GEMs Gordonia amarae NBRC 15530: Methionine Metabolism
Organism: Gordonia amarae NBRC 15530
21 reactions and 17 genes.
The model file names no subsystems; reactions are grouped by the subsystem or pathway that their identifiers have in BiGG, VMH, KEGG or MetaCyc, so a group may be only a fragment of its pathway.

1. Homoserine O trans acetylase (HSERTA), EC 2.3.1.31
   Acetyl-CoA + L-Homoserine <-> Coenzyme A + O Acetyl L homoserine  (cytosol)
   Genes: WP_085949073.1

2. O acetylhomoserine  thiol  lyase (AHSERL2), EC 2.5.1.49
   Hydrogen sulfide + O Acetyl L homoserine -> Acetate + H+ + L-Homocysteine  (cytosol)
   Genes: WP_040514640.1

3. Adenosylhomocysteinase (AHCi), EC 3.3.1.1
   S-Adenosyl-L-homocysteine + H2O <-> Adenosine + L-Homocysteine  (cytosol)
   Genes: WP_005187771.1

4. Cystathionine beta synthase (CYSTS), EC 4.2.1.22
   L-Homocysteine + L-Serine -> L-Cystathionine + H2O  (cytosol)
   Genes: WP_005186070.1

5. Cystathionine g lyase (CYSTGL), EC 4.4.1.1
   L-Cystathionine + H2O -> 2-Oxobutanoate + L-Cysteine + Ammonium  (cytosol)
   Genes: WP_040514640.1

6. Metb1 (METB1), EC 2.5.1.48
   L-Cysteine + O Acetyl L homoserine -> Acetate + L-Cystathionine + H+  (cytosol)
   Genes: WP_040514640.1

7. Cystathionine b-lyase (CYSTL), EC 4.4.1.8
   L-Cystathionine + H2O -> L-Homocysteine + Ammonium + Pyruvate  (cytosol)
   Genes: WP_005183003.1 or WP_040515468.1

8. Homocysteine S-methyltransferase (HCYSMT), EC 2.1.1.10
   S-Adenosyl-L-methionine + L-Homocysteine -> S-Adenosyl-L-homocysteine + H+ + L-Methionine  (cytosol)
   Genes: WP_040515167.1

9. S-adenosylhomocysteine nucleosidase (AHCYSNS), EC 3.2.2.9
   S-Adenosyl-L-homocysteine + H2O -> Adenine + S-Ribosyl-L-homocysteine  (cytosol)
   Genes: WP_005190548.1

10. Cytosine 5 methyltransferase (CYTOM), EC 2.1.1.37
   S-Adenosyl-L-methionine + Cytosine <-> S-Adenosyl-L-homocysteine + H+ + 5-Methylcytosine  (cytosol)

11. Methionine adenosyltransferase (METAT), EC 2.5.1.6
   ATP + H2O + L-Methionine -> S-Adenosyl-L-methionine + Phosphate + Diphosphate  (cytosol)
   Genes: WP_005181250.1

12. Methionine g lyase (METGL), EC 4.4.1.11
   H2O + L-Methionine -> 2-Oxobutanoate + Ammonium + Methanethiol  (cytosol)
   Genes: WP_040514640.1

13. Methionine oxidation (spontaneous) (METOX1s)
   Hydrogen peroxide + L-Methionine -> H2O + L-Methionine Sulfoxide  (cytosol)
   Genes: none (spontaneous)

14. L-methionine-S-oxide reductase (METSOXR1), EC 1.8.4.14
   L-Methionine Sulfoxide + Reduced thioredoxin -> H2O + L-Methionine + Oxidized thioredoxin  (cytosol)
   Genes: WP_005190599.1 or (WP_005190599.1 and WP_005193494.1) or (WP_005193494.1 and WP_040515681.1) or (WP_040514936.1 and WP_040515681.1)

15. Methionine oxidation 2 (spontaneous) (METOX2s)
   Hydrogen peroxide + L-Methionine -> H2O + L-methionine-R-sulfoxide  (cytosol)
   Genes: none (spontaneous)

16. L-methionine-R-sulfoxide reductase (METSOXR2), EC 1.8.4.14
   L-methionine-R-sulfoxide + Reduced thioredoxin -> H2O + L-Methionine + Oxidized thioredoxin  (cytosol)
   Genes: WP_005193003.1

17. Methionine synthase (METS), EC 2.1.1.13
   5-Methyltetrahydrofolate + L-Homocysteine -> H+ + L-Methionine + 5,6,7,8-Tetrahydrofolate  (cytosol)
   Genes: WP_005181765.1

18. O-succinylhomoserine lyase (L-cysteine) (SHSL1), EC 2.5.1.48
   L-Cysteine + O-Succinyl-L-homoserine -> L-Cystathionine + H+ + Succinate  (cytosol)
   Genes: WP_040514640.1 or (WP_005186066.1 and WP_005193066.1)

19. Homoserine O-succinyltransferase (HSST), EC 2.3.1.46
   L-Homoserine + Succinyl-CoA -> Coenzyme A + O-Succinyl-L-homoserine  (cytosol)

20. O-succinylhomoserine lyase (H2S) (SHSL2r), EC 2.5.1.48
   Hydrogen sulfide + O-Succinyl-L-homoserine -> H+ + L-Homocysteine + Succinate  (cytosol)
   Genes: WP_040514640.1

21. O succinylhomoserine lyase  elimination   reversible (SHSL4r), EC 4.2.99.9
   H2O + O-Succinyl-L-homoserine -> 2-Oxobutanoate + H+ + Ammonium + Succinate  (cytosol)
   Genes: WP_040514640.1 or (WP_005186066.1 and WP_005193066.1)